LPS lipid A biosynthesis in Pontibacter mangrovi

Class: Bacterial outer membrane biogenesis. Proteins placed by automatic annotation (unreviewed entries).

Member: UDP-3-O-(3-hydroxymyristoyl)glucosamine N-acyltransferase (EC 2.3.1.191). Genes: lpxD (FJM65_11835, A0A501W9G5)
  a UDP-3-O-[(3R)-3-hydroxyacyl]-alpha-D-glucosamine + a (3R)-hydroxyacyl-[ACP] = a UDP-2-N,3-O-bis[(3R)-3-hydroxyacyl]-alpha-D-glucosamine + holo-[ACP] + H(+) [RHEA:53836]
